MapMan bin: Chromatin organisation > post-translational histone modification > histone lysine methylation > class-I histone methyltransferase activities > PRC2 histone methylation complex > VRN/FIS/EMF core subcomplexes > component EMF2/VRN2/FIS2
Species: Asparagus officinalis
Database: MapMan bin assignment (PLAZA 5.0)
Identifier: 12.3.3.2.1.1.3
Parent bin: Chromatin organisation > post-translational histone modification > histone lysine methylation > class-I histone methyltransferase activities > PRC2 histone methylation complex > VRN/FIS/EMF core subcomplexes

Genes assigned to this bin (1):
- evm.TU.AsparagusV1_08.294.V1.1
